Organism: Ananas comosus
Source: PlantRegMap
Method: promoter scan with the factor's binding motif, no further support

Genes with the motif in their promoter (665):
Aco009533, Aco014112, Aco008910, Aco017158, Aco015209, Aco021421, Aco017100, Aco025933, Aco009281, Aco031389, Aco004646, Aco002099, Aco009946, Aco007647, Aco000034, Aco015166, Aco023274, Aco019837, Aco018911, Aco005889, Aco021125, Aco011971, Aco002493, Aco025418, Aco024305,
Aco012760, Aco026828, Aco029259, Aco023435, Aco015157, Aco013516, Aco024463, Aco014318, Aco000323, Aco005417, Aco002985, Aco003940, Aco029233, Aco011501, Aco003051, Aco029648, Aco015439, Aco011183, Aco018065, Aco018147, Aco029125, Aco000639, Aco002358, Aco010471, Aco017201,
Aco005354, Aco007307, Aco017328, Aco004966, Aco002800, Aco013721, Aco003847, Aco004684, Aco006470, Aco019741, Aco016658, Aco023965, Aco013998, Aco008258, Aco017693, Aco022423, Aco019839, Aco013442, Aco018833, Aco015837, Aco006868, Aco002122, Aco000731, Aco014530, Aco014061,
Aco016391, Aco016173, Aco014985, Aco030955, Aco007279, Aco004973, Aco030298, Aco015975, Aco021765, Aco016701, Aco007300, Aco010124, Aco019007, Aco000956, Aco005826, Aco003447, Aco011919, Aco019421, Aco029477, Aco004041, Aco012681, Aco008812, Aco017957, Aco016100, Aco003990,
Aco012781, Aco011082, Aco002352, Aco026878, Aco001256, Aco008734, Aco024230, Aco009669, Aco006349, Aco008656, Aco028307, Aco025957, Aco012624, Aco003728, Aco002477, Aco003681, Aco003243, Aco013038, Aco010192, Aco008458, Aco018049, Aco020617, Aco000831, Aco008732, Aco015564,
Aco025980, Aco014060, Aco000807, Aco012583, Aco003074, Aco027775, Aco003347, Aco008807, Aco000039, Aco025521, Aco024575, Aco018202, Aco002192, Aco013365, Aco009313, Aco022426, Aco015908, Aco001582, Aco016810, Aco009705, Aco025375, Aco013070, Aco004655, Aco005009, Aco001586,
Aco002643, Aco003781, Aco026312, Aco015916, Aco016265, Aco004183, Aco004506, Aco004532, Aco020504, Aco015064, Aco022281, Aco031186, Aco023566, Aco022162, Aco006805, Aco012012, Aco009431, Aco017801, Aco010354, Aco012868, Aco008483, Aco004251, Aco021562, Aco015791, Aco011866,
Aco031434, Aco016696, Aco008945, Aco014947, Aco030602, Aco021573, Aco024080, Aco019504, Aco008697, Aco024866, Aco007553, Aco010516, Aco011449, Aco022362, Aco030478, Aco011397, Aco009774, Aco026104, Aco016277, Aco023184, Aco004939, Aco008036, Aco001769, Aco003966, Aco022157,
Aco014813, Aco017048, Aco021872, Aco016282, Aco025501, Aco017360, Aco012275, Aco002414, Aco026238, Aco007065, Aco020268, Aco020754, Aco007443, Aco000633, Aco014534, Aco017530, Aco027041, Aco006392, Aco017510, Aco013723, Aco013318, Aco025442, Aco012763, Aco007827, Aco002957,
Aco017145, Aco031685, Aco016616, Aco001669, Aco004217, Aco005756, Aco000270, Aco002022, Aco027275, Aco030175, Aco004493, Aco003488, Aco022945, Aco003543, Aco021159, Aco028415, Aco006170, Aco001937, Aco005444, Aco028306, Aco019352, Aco025098, Aco004521, Aco020408, Aco004698,
Aco009412, Aco005633, Aco011284, Aco014945, Aco016969, Aco000232, Aco028472, Aco004718, Aco013905, Aco015727, Aco027452, Aco015585, Aco016429, Aco030839, Aco005524, Aco018387, Aco013664, Aco027419, Aco030614, Aco012858, Aco011233, Aco008588, Aco007718, Aco006539, Aco016247,
Aco012506, Aco010367, Aco005230, Aco017763, Aco019614, Aco030364, Aco015200, Aco026354, Aco007152, Aco019192, Aco012834, Aco016926, Aco023317, Aco003001, Aco017874, Aco008970, Aco015629, Aco020128, Aco011366, Aco009779, Aco002807, Aco015995, Aco016232, Aco002426, Aco012383,
Aco028378, Aco029260, Aco030262, Aco009672, Aco006215, Aco003987, Aco005491, Aco015905, Aco011793, Aco008264, Aco014418, Aco009486, Aco022517, Aco007130, Aco002698, Aco006883, Aco015207, Aco019828, Aco007120, Aco008106, Aco006919, Aco010127, Aco010695, Aco015878, Aco012994,
Aco012645, Aco009519, Aco022315, Aco014788, Aco008662, Aco012268, Aco014062, Aco016832, Aco025294, Aco004079, Aco001926, Aco014991, Aco027901, Aco020978, Aco010986, Aco003414, Aco007485, Aco001997, Aco001327, Aco026269, Aco001441, Aco001975, Aco009129, Aco020240, Aco002670,
Aco017429, Aco001705, Aco005550, Aco031409, Aco023201, Aco007599, Aco022032, Aco021427, Aco012940, Aco008655, Aco014360, Aco008524, Aco007653, Aco006409, Aco013045, Aco007087, Aco006754, Aco011173, Aco012062, Aco023980, Aco008617, Aco009778, Aco030457, Aco003536, Aco025483,
Aco000364, Aco008914, Aco031736, Aco021464, Aco006660, Aco004709, Aco022994, Aco019201, Aco005547, Aco011990, Aco014244, Aco027358, Aco007416, Aco019793, Aco017695, Aco012625, Aco017670, Aco006584, Aco014014, Aco013176, Aco023981, Aco019507, Aco014770, Aco007687, Aco012354,
Aco000210, Aco019330, Aco006535, Aco011573, Aco016025, Aco027116, Aco001017, Aco002935, Aco013141, Aco027437, Aco000670, Aco030338, Aco016615, Aco025305, Aco031028, Aco003061, Aco029338, Aco019838, Aco019678, Aco022052, Aco016508, Aco016077, Aco018548, Aco006390, Aco012298,
Aco010762, Aco003376, Aco010660, Aco014091, Aco010755, Aco025304, Aco013028, Aco002525, Aco026340, Aco009141, Aco019514, Aco011623, Aco002788, Aco026585, Aco015123, Aco009253, Aco029397, Aco001564, Aco006783, Aco028953, Aco013893, Aco029651, Aco004612, Aco016151, Aco030791,
Aco012705, Aco009370, Aco015192, Aco015162, Aco011839, Aco004510, Aco031403, Aco006796, Aco011559, Aco003384, Aco024917, Aco000375, Aco014614, Aco028169, Aco006369, Aco000242, Aco016124, Aco016813, Aco010304, Aco018799, Aco012786, Aco013828, Aco002918, Aco001385, Aco018260,
Aco009453, Aco010212, Aco005072, Aco019191, Aco014348, Aco025710, Aco004391, Aco008266, Aco028440, Aco019704, Aco007032, Aco016354, Aco013978, Aco004613, Aco015435, Aco017877, Aco014168, Aco009240, Aco010377, Aco008343, Aco013633, Aco029824, Aco014268, Aco026373, Aco003073,
Aco002796, Aco009552, Aco005977, Aco009714, Aco016935, Aco001904, Aco012762, Aco011834, Aco012629, Aco008459, Aco024380, Aco018461, Aco019792, Aco027615, Aco027137, Aco024112, Aco020079, Aco020424, Aco001399, Aco005594, Aco018379, Aco019360, Aco026233, Aco015533, Aco006506,
Aco027483, Aco029367, Aco006900, Aco028874, Aco012855, Aco008870, Aco000808, Aco002488, Aco013276, Aco005920, Aco016735, Aco026785, Aco006355, Aco009235, Aco028479, Aco012156, Aco001914, Aco028020, Aco025977, Aco007615, Aco003020, Aco023009, Aco011135, Aco015453, Aco026369,
Aco028911, Aco018180, Aco015898, Aco010218, Aco016103, Aco008239, Aco003176, Aco025435, Aco021440, Aco020295, Aco029929, Aco027130, Aco008533, Aco015901, Aco031850, Aco005529, Aco000548, Aco002107, Aco020533, Aco031348, Aco018358, Aco028396, Aco011636, Aco003677, Aco020944,
Aco016698, Aco012312, Aco017831, Aco030500, Aco006797, Aco012485, Aco002421, Aco026919, Aco010947, Aco026678, Aco001069, Aco010464, Aco013834, Aco014468, Aco005251, Aco017666, Aco018613, Aco007338, Aco019015, Aco027359, Aco004478, Aco004290, Aco023567, Aco008917, Aco018761,
Aco003085, Aco025269, Aco024861, Aco013560, Aco030610, Aco017171, Aco022844, Aco006627, Aco027749, Aco008943, Aco011063, Aco010374, Aco010193, Aco017505, Aco002738, Aco024369, Aco009628, Aco007201, Aco007605, Aco010859, Aco006606, Aco009530, Aco028815, Aco001122, Aco009748,
Aco029999, Aco013223, Aco022040, Aco012373, Aco024966, Aco005569, Aco003021, Aco026747, Aco015753, Aco028203, Aco001002, Aco021368, Aco000186, Aco007576, Aco003668, Aco021547, Aco002636, Aco012808, Aco019691, Aco022964, Aco005874, Aco005090, Aco017534, Aco031887, Aco004564,
Aco000339, Aco013396, Aco030819, Aco005927, Aco031192, Aco009449, Aco021158, Aco008646, Aco013345, Aco001265, Aco020138, Aco008235, Aco009206, Aco014488, Aco027841

Regulon: Aco004913 targets
